Fatty acid biosynthesis in Actinomadura rubrisoli

Class: Lipid metabolism. Proteins placed by automatic annotation (unreviewed entries).

Member: beta-ketoacyl-[acyl-carrier-protein] synthase III (EC 2.3.1.180). Genes: fabH (E1298_25640, A0A4R5B5H1), fabH (E1298_18315, A0A4R5BP69)
  malonyl-[ACP] + acetyl-CoA + H(+) = 3-oxobutanoyl-[ACP] + CO2 + CoA [RHEA:12080]
Member: beta-ketoacyl-[acyl-carrier-protein] synthase I (EC 2.3.1.41); beta-ketoacyl-[acyl-carrier-protein] synthase II (EC 2.3.1.179). Genes: E1298_18305 (A0A4R5BJ12)
  a fatty acyl-[ACP] + malonyl-[ACP] + H(+) = a 3-oxoacyl-[ACP] + holo-[ACP] + CO2 [RHEA:22836]
  (9Z)-hexadecenoyl-[ACP] + malonyl-[ACP] + H(+) = 3-oxo-(11Z)-octadecenoyl-[ACP] + holo-[ACP] + CO2 [RHEA:55040]
Other members. Genes: acpP (E1298_18310, A0A4R5BKN0), acpP (E1298_00285, A0A4R5CHX7)
